Organism: Cenchrus purpureus
Source: MapMan bin assignment (PLAZA 5.0)

Genes assigned to this bin (4):
GWHGAORA062981, GWHGAORA024935, GWHGAORA060373, GWHGAORA021550

MapMan bin: Multi-process regulation > TOR (Target Of Rapamycin) signalling > protein kinase (YAK1)
Identifier: 27.10.3
Parent bin: Multi-process regulation > TOR (Target Of Rapamycin) signalling
